Terpenoid backbone biosynthesis in unclassified Anaeroplasmataceae (metagenomic species pangenome msp_1367)
Subsystem of Gut microbiome atlas model msp_1367, a genome-scale metabolic model of unclassified Anaeroplasmataceae (metagenomic species pangenome msp_1367). It holds 16 reactions.
The model file names no subsystems; reactions are grouped by the subsystem or pathway that their identifiers have in BiGG, VMH, KEGG or MetaCyc, so a group may be only a fragment of its pathway.

- 2 NAD + CoA + Mevalonic acid ⇌ 2 NADH + 2 H+ + HMG-CoA in the cytosol. (R)-Mevalonate:NAD+ oxidoreductase (CoA-acetylating) (EC 1.1.1.88), no gene assigned.
- ATP + Mevalonic acid → ADP + 5-phosphomevalonate in the cytosol. ATP:(R)-mevalonate 5-phosphotransferase (EC 2.7.1.36), no gene assigned.
- ATP + 5-phosphomevalonate ⇌ ADP + 5-diphosphomevalonate in the cytosol. ATP:(R)-5-phosphomevalonate phosphotransferase (EC 2.7.4.2), no gene assigned.
- ATP + 5-diphosphomevalonate → ADP + Phosphate + CO2 + Isopentenyldiphosphate in the cytosol. ATP:(R)-5-diphosphomevalonate carboxy-lyase (dehydrating) (EC 4.1.1.33), no gene assigned.
- Isopentenyldiphosphate ⇌ DMAPP in the cytosol. Isopentenyl-diphosphate delta3-delta2-isomerase (EC 5.3.3.2), no gene assigned.
- Isopentenyldiphosphate + DMAPP → PPi + Geranyldiphosphate in the cytosol. Dimethylallyl-diphosphate:isopentenyl-diphosphate (EC 2.5.1.1, 2.5.1.10, 2.5.1.29), no gene assigned.
- Isopentenyldiphosphate + Geranyldiphosphate → PPi + Farnesyldiphosphate in the cytosol. Geranyl-diphosphate:isopentenyl-diphosphate geranyltrans-transferase (EC 2.5.1.1, 2.5.1.10, 2.5.1.29), no gene assigned.
- Isopentenyldiphosphate + Farnesyldiphosphate → PPi + Geranylgeranyl diphosphate in the cytosol. trans,trans-Farnesyl-diphosphate:isopentenyl-diphosphate (EC 2.5.1.29), no gene assigned.
- 7 Isopentenyldiphosphate + Farnesyldiphosphate → 7 PPi + all trans Decaprenyl diphosphate in the cytosol. decaprenyl synthase (EC 2.5.1.91), no gene assigned.
- 7 Isopentenyldiphosphate + trans,trans,cis-Geranylgeranyl diphosphate → 7 PPi + Bactoprenyl diphosphate in the cytosol. di-trans,poly-cis-Decaprenyl-diphosphate:isopentenyl-diphosphate (EC 2.5.1.31), no gene assigned.
- CTP + 2-C-methyl-D-erythritol4-phosphate ⇌ PPi + 4--cytidine5-diphospho-2-C-methyl-D-erythritol in the cytosol. CTP: 2-C-Methyl-D-erythritol 4-phosphate cytidylyltransferase (EC 2.7.7.60), no gene assigned.
- CMP + 2-C-methyl-D-erythritol2-4-cyclodiphosphate → 2-phospho-4--cytidine5-diphospho-2-C-methyl-D-erythritol in the cytosol. 2-Phospho-4-(cytidine 5'-diphospho)-2-C-methyl-D-erythritol (EC 4.6.1.12), no gene assigned.
- NADP + 2-C-methyl-D-erythritol4-phosphate ⇌ NADPH + H+ + 1-deoxy-D-xylulose5-phosphate in the cytosol. 1-Deoxy-D-xylulose-5-phosphate isomeroreductase (EC 1.1.1.267), no gene assigned.
- 2-C-methyl-D-erythritol2-4-cyclodiphosphate + 2 Reducedferredoxin ⇌ H2O + 1-Hydroxy-2-methyl-2-butenyl 4-diphosphate + 2 Oxidizedferredoxin in the cytosol. (E)-4-hydroxy-3-methylbut-2-en-1-yl-diphosphate:oxidized ferredoxinoxidoreductase (hydrating) (EC 1.17.7.1), no gene assigned.
- NADPH + H+ + 1-Hydroxy-2-methyl-2-butenyl 4-diphosphate → H2O + NADP + Isopentenyldiphosphate in the cytosol. isopentenyl-diphosphate:NAD(P)+ oxidoreductase (EC 1.17.1.2), no gene assigned.
- NADH + H+ + 1-Hydroxy-2-methyl-2-butenyl 4-diphosphate → H2O + NAD + DMAPP in the cytosol. 1-hydroxy-2-methyl-2-(E)-butenyl 4-diphosphate reductase (dmpp) (EC 1.17.1.2), no gene assigned.